Organism: Lujinxingia litoralis. Proteins placed by automatic annotation (unreviewed entries).

Sub-pathway: UDP-alpha-D-glucuronate from UDP-alpha-D-glucose
Step 1 of 1: UDP-glucose 6-dehydrogenase (EC 1.1.1.22). Genes: DL240_17075 (A0A328C5D1)
  UDP-alpha-D-glucose + 2 NAD(+) + H2O = UDP-alpha-D-glucuronate + 2 NADH + 3 H(+) [RHEA:23596]

Pathway: UDP-alpha-D-glucuronate biosynthesis (nucleotide-sugar biosynthesis) in Lujinxingia litoralis.
